# POLR1H
Organism: Homo sapiens
Evidence: text mining, prediction, high-throughput screens or automatic expansion of pathway diagrams; not curated as such by hand
Identifier: Q9P1U0
Protein name: DNA-directed RNA polymerase I subunit RPA12

Text-mined or predicted regulation:
- E2F4 (Transcription factor E2F4) regulates transcription of POLR1H [HTRIdb, PAZAR, DoRothEA confidence D; PMID 17531812]
- Transcription factors without a cited paper, each regulates transcription of POLR1H: ETS1, FOS, HNF4A [PAZAR, DoRothEA confidence D]; JUN, JUND, SP2 [ENCODE-proximal]